Ascorbate and aldarate metabolism - Pseudomonas kermanshahensis
KEGG pathway pkm00053
Organism: Pseudomonas kermanshahensis (Prokaryotes > Bacteria > other Gammaproteobacteria > Pseudomonas)
Derived from the reference map by orthology, which does not show that the pathway is active here.
Only part of this genome's gene assignments is listed here.
Class: Metabolism > Carbohydrate metabolism

[Reactions]
UDP-glucose => UDP-glucuronate. UDP-glucose + H2O + 2 NAD+ <=> UDP-glucuronate + 2 NADH + 2 H+ (R00286, EC 1.1.1.22). Catalysed by UDPglucose 6-dehydrogenase: PZ739_18100.
D-Glucuronolactone <=> D-Glucarate. D-Glucuronolactone + NAD+ + 2 H2O <=> D-Glucarate + NADH + H+ (R02957, EC 1.2.1.3). Catalysed by aldehyde dehydrogenase (NAD+): PZ739_14405, PZ739_27650.
D-Glucarate <=> 5-Dehydro-4-deoxy-D-glucarate. D-Glucarate <=> 5-Dehydro-4-deoxy-D-glucarate + H2O (R02752, EC 4.2.1.40). Catalysed by glucarate dehydratase: gudD (PZ739_24465).
5-Dehydro-4-deoxy-D-glucarate <=> 2,5-Dioxopentanoate. 5-Dehydro-4-deoxy-D-glucarate <=> 2,5-Dioxopentanoate + H2O + CO2 (R02279, EC 4.2.1.41). Catalysed by 5-dehydro-4-deoxyglucarate dehydratase: kdgD (PZ739_15925).
2,5-Dioxopentanoate <=> 2-Oxoglutarate. 2,5-Dioxopentanoate + NADP+ + H2O <=> 2-Oxoglutarate + NADPH + H+ (R00264, EC 1.2.1.26, 1.2.1.3). Catalysed by aldehyde dehydrogenase (NAD+): PZ739_14405, PZ739_27650; 2,5-dioxopentanoate dehydrogenase: PZ739_12400, PZ739_14105, PZ739_15940, PZ739_21425.
5-Dehydro-4-deoxy-D-glucarate <=> 2-Hydroxy-3-oxopropanoate + Pyruvate. 5-Dehydro-4-deoxy-D-glucarate <=> Pyruvate + 2-Hydroxy-3-oxopropanoate (R02754, EC 4.1.2.20). Catalysed by 2-dehydro-3-deoxyglucarate aldolase: PZ739_10390.
2-Hydroxy-3-oxopropanoate + Pyruvate <=> 2-Dehydro-3-deoxy-D-glucarate (R03277, EC 4.1.2.20). Catalysed by 2-dehydro-3-deoxyglucarate aldolase: PZ739_10390.
D-Glucarate <=> 2-Dehydro-3-deoxy-D-glucarate. D-Glucarate <=> 2-Dehydro-3-deoxy-D-glucarate + H2O (R08056, EC 4.2.1.40). Catalysed by glucarate dehydratase: gudD.
D-Galacturonate => D-Galactaro-1,5-lactone. D-Galacturonate + NAD+ <=> D-Galactaro-1,5-lactone + NADH + H+ (R10841, EC 1.1.1.203). Catalysed by uronate dehydrogenase: PZ739_10960, PZ739_14130, PZ739_16050, PZ739_21825.
D-Galactarate <=> 5-Dehydro-4-deoxy-D-glucarate. D-Galactarate <=> 5-Dehydro-4-deoxy-D-glucarate + H2O (R05608, EC 4.2.1.42). Catalysed by galactarate dehydratase: garD (PZ739_15935).
